Photobacterium_phosphoreum_A38_bc82_testmultiplegenomes (TheMEMOLab/SalmonMicrobialGenomeAtlas_SMGA): Glutathione metabolism
Organism: Photobacterium phosphoreum
7 reactions and 19 genes.

- L-3-Cyanoalanine + L-glutamate + H+ <-> gamma-Glutamyl-beta-cyanoalanine + H2O in the cytosol. (5-Glutamyl)-peptide:amino-acid 5-glutamyltransferase, encoded by Photobacterium_phosphoreum_A38_bc82__testmultiplegenomes.RAST.CDS.2307 or Photobacterium_phosphoreum_A38_bc82__testmultiplegenomes.RAST.CDS.2308.
- L-3-Cyanoalanine + L-glutamate + 2 H+ -> gamma-Glutamyl-3-aminopropiononitrile + CO2 + H2O in the cytosol. (5-Glutamyl)-peptide:amino-acid 5-glutamyltransferase, encoded by Photobacterium_phosphoreum_A38_bc82__testmultiplegenomes.RAST.CDS.2307 or Photobacterium_phosphoreum_A38_bc82__testmultiplegenomes.RAST.CDS.2308.
- L-cysteinylglycine + H2O -> L-cysteine + Glycine in the cytosol. Alanyl Aminopeptidase (Cys-Gly) (EC 3.4.11.1, 3.4.11.2, 3.4.11.23), encoded by Photobacterium_phosphoreum_A38_bc82__testmultiplegenomes.RAST.CDS.3106 or Photobacterium_phosphoreum_A38_bc82__testmultiplegenomes.RAST.CDS.711 or (Photobacterium_phosphoreum_A38_bc82__testmultiplegenomes.RAST.CDS.1992 or Photobacterium_phosphoreum_A38_bc82__testmultiplegenomes.RAST.CDS.3415 or Photobacterium_phosphoreum_A38_bc82__testmultiplegenomes.RAST.CDS.1993) or (Photobacterium_phosphoreum_A38_bc82__testmultiplegenomes.RAST.CDS.1717 or Photobacterium_phosphoreum_A38_bc82__testmultiplegenomes.RAST.CDS.1716 or Photobacterium_phosphoreum_A38_bc82__testmultiplegenomes.RAST.CDS.1719 or Photobacterium_phosphoreum_A38_bc82__testmultiplegenomes.RAST.CDS.1718).
- ATP + L-cysteine + L-glutamate -> ADP + gamma-L-Glutamyl-L-cysteine + H+ + phosphate in the cytosol. Gamma-Glutamylcysteine Synthetase (EC 6.3.2.2), encoded by Photobacterium_phosphoreum_A38_bc82__testmultiplegenomes.RAST.CDS.3027 or Photobacterium_phosphoreum_A38_bc82__testmultiplegenomes.RAST.CDS.3029 or Photobacterium_phosphoreum_A38_bc82__testmultiplegenomes.RAST.CDS.3028.
- ATP + gamma-L-Glutamyl-L-cysteine + Glycine -> ADP + Reduced glutathione + H+ + phosphate in the cytosol. Glutathione Synthetase (EC 6.3.2.3), encoded by Photobacterium_phosphoreum_A38_bc82__testmultiplegenomes.RAST.CDS.2935 or Photobacterium_phosphoreum_A38_bc82__testmultiplegenomes.RAST.CDS.1459 or Photobacterium_phosphoreum_A38_bc82__testmultiplegenomes.RAST.CDS.1458.
- 2 Reduced glutathione + NADP+ <-> Oxidized glutathione + H+ + NADPH in the cytosol. glutathione disulfide reductase, encoded by Photobacterium_phosphoreum_A38_bc82__testmultiplegenomes.RAST.CDS.2485 or Photobacterium_phosphoreum_A38_bc82__testmultiplegenomes.RAST.CDS.2484.
- L-cysteinylglycine + L-glutamate -> Reduced glutathione + H2O in the cytosol. Gamma-glutamyltransferase, encoded by Photobacterium_phosphoreum_A38_bc82__testmultiplegenomes.RAST.CDS.2307 or Photobacterium_phosphoreum_A38_bc82__testmultiplegenomes.RAST.CDS.2308.